# Brast10G053100 targets

Organism: Brachypodium stacei
Source: PlantRegMap
Method: promoter motif matches that lie in conserved elements or pass the FunTFBS conservation filter

Targets with a functional binding site (FunTFBS) (48):
Brast08G050500, Brast08G091000, Brast05G210300, Brast06G059300, Brast05G160300, Brast08G197300, Brast03G124000, Brast03G000700, Brast04G051200, Brast10G037400, Brast04G055700, Brast04G105200, Brast04G300700, Brast01G237200, Brast05G162000, Brast04G073800, Brast07G100400, Brast06G058200, Brast03G236900, Brast10G011400, Brast03G141900, Brast05G210400, Brast05G207200, Brast10G101400, Brast05G192200,
Brast06G024000, Brast09G082500, Brast02G257600, Brast03G141800, Brast04G279600, Brast01G268300, Brast04G146000, Brast07G060500, Brast05G078800, Brast10G061800, Brast01G142900, Brast01G023400, Brast01G088100, Brast09G158700, Brast04G318000, Brast02G380400, Brast04G279500, Brast04G188600, Brast05G064300, Brast07G240900, Brast05G248400, Brast01G327000, Brast08G195400

Targets with a motif in a conserved element (86):
Brast01G064600 Brast01G086400 Brast01G087000 Brast01G090200 Brast01G099100 Brast01G128500 Brast01G163500 Brast01G223300 Brast01G272600 Brast01G309700 Brast01G349400 Brast01G411900 Brast01G412200 Brast02G010700 Brast02G015600 Brast02G015700 Brast02G020400 Brast02G051300 Brast02G067200 Brast02G113600 Brast02G163000 Brast02G169200 Brast02G170400 Brast02G249000 Brast02G250800
Brast02G304300 Brast02G318100 Brast02G336800 Brast02G359700 Brast03G020600 Brast03G041600 Brast03G048100 Brast03G166500 Brast03G175100 Brast03G176000 Brast03G186200 Brast03G189000 Brast03G204200 Brast03G224000 Brast03G233400 Brast03G272000 Brast03G303600 Brast04G014600 Brast04G034600 Brast04G059800 Brast04G077500 Brast04G078700 Brast04G084000 Brast04G093100 Brast04G097800
Brast04G160100 Brast04G174700 Brast04G243700 Brast04G244100 Brast04G273000 Brast04G309700 Brast05G040500 Brast05G051500 Brast05G054400 Brast05G063400 Brast05G106200 Brast05G109800 Brast05G115600 Brast05G196200 Brast05G227700 Brast05G299900 Brast06G085100 Brast06G101800 Brast06G186900 Brast07G050000 Brast07G050100 Brast07G240300 Brast08G079000 Brast08G139300 Brast08G146600
Brast08G182500 Brast08G188000 Brast08G205900 Brast09G183000 Brast09G183100 Brast10G019700 Brast10G053800 Brast10G056800 Brast10G067100 Brast10G158700 Brast10G172600
